Fructose and mannose metabolism - Allocoprobacillus halotolerans
KEGG pathway ahq00051
Organism: Allocoprobacillus halotolerans (Prokaryotes > Bacteria > other Bacillota > Allocoprobacillus)
Derived from the reference map by orthology, which does not show that the pathway is active here.
Class: Metabolism > Carbohydrate metabolism

Reactions:
D-Fructose 6-phosphate <=> D-Mannose 6-phosphate. D-Mannose 6-phosphate <=> D-Fructose 6-phosphate (R00772, EC 5.3.1.8). Catalysed by mannose-6-phosphate isomerase: NMU03_02115, NMU03_15235.
D-Fructose => D-Fructose 6-phosphate. ATP + D-Fructose <=> ADP + D-Fructose 6-phosphate (R00760, EC 2.7.1.4). Catalysed by fructokinase: NMU03_03095.
D-Fructose 6-phosphate => D-Fructose 1,6-bisphosphate. ATP + D-Fructose 6-phosphate <=> ADP + D-Fructose 1,6-bisphosphate (R00756, EC 2.7.1.11). Catalysed by 6-phosphofructokinase 1: pfkA (NMU03_10955); ATP-dependent phosphofructokinase / diphosphate-dependent phosphofructokinase: NMU03_11060, NMU03_14690, NMU03_15310.
D-Fructose 6-phosphate <=> D-Fructose 1,6-bisphosphate. Diphosphate + D-Fructose 6-phosphate <=> Orthophosphate + D-Fructose 1,6-bisphosphate (R00764, EC 2.7.1.90). Catalysed by ATP-dependent phosphofructokinase / diphosphate-dependent phosphofructokinase: NMU03_11060, NMU03_14690, NMU03_15310.
D-Fructose 1,6-bisphosphate <=> D-Glyceraldehyde 3-phosphate. D-Fructose 1,6-bisphosphate <=> Glycerone phosphate + D-Glyceraldehyde 3-phosphate (R01068, EC 4.1.2.13). Catalysed by fructose-bisphosphate aldolase, class II: fba (NMU03_03300).
D-Glyceraldehyde 3-phosphate <=> Glycerone phosphate (R01015, EC 5.3.1.1). Catalysed by triosephosphate isomerase (TIM): tpiA (NMU03_09065).
D-Fructose 1-phosphate <=> Glycerone phosphate + D-Glyceraldehyde (R02568, EC 4.1.2.13). Catalysed by fructose-bisphosphate aldolase, class II: fba.
D-Fructose 1-phosphate => D-Fructose 1,6-bisphosphate. ATP + D-Fructose 1-phosphate <=> ADP + D-Fructose 1,6-bisphosphate (R13203, EC 2.7.1.56). Catalysed by 1-phosphofructokinase: NMU03_05845, pfkB (NMU03_06675).
D-Fructose => D-Fructose 1-phosphate. Protein N(pi)-phospho-L-histidine + D-Fructose <=> Protein histidine + D-Fructose 1-phosphate (R03232, EC 2.7.1.202). Catalysed by fructose PTS system EIIBC or EIIC component: NMU03_06680.
D-Mannose => D-Mannose 6-phosphate. Protein N(pi)-phospho-L-histidine + D-Mannose <=> Protein histidine + D-Mannose 6-phosphate (R02630, EC 2.7.1.191). Catalysed by mannose PTS system EIIA component: NMU03_16020; mannose PTS system EIID component: NMU03_16000.
D-Allose 6-phosphate <=> D-Allulose 6-phosphate (R09030, EC 5.3.1.6). Catalysed by ribose 5-phosphate isomerase B: rpiB (NMU03_02055), rpiB (NMU03_06230).

Compounds on the reference map, across all species:
D-Fructose 6-phosphate; D-Fructose; GDP-mannose; Glycerone phosphate; D-Glyceraldehyde 3-phosphate; D-Mannose; (S)-Lactate; L-Sorbose; alpha-D-Glucose; D-Mannose 6-phosphate; GDP-L-fucose; D-Fructose 1,6-bisphosphate; Mannitol; (S)-Lactaldehyde; Mannan; L-Rhamnose; D-Glyceraldehyde; D-Mannose 1-phosphate; D-Mannitol 1-phosphate; beta-D-Fructose 2,6-bisphosphate; D-Sorbitol; L-Rhamnulose; GDP-D-mannuronate; L-Fucose; D-Fructose 1-phosphate; Sorbitol 6-phosphate; L-Fuculose 1-phosphate; L-Rhamnulose 1-phosphate; GDP-4-dehydro-6-deoxy-D-mannose; Fructan; D-Allose; L-Fuconate; L-Fuculose; (Alginate)n; L-Rhamnonate; L-Rhamnofuranose; 1,4-beta-D-Mannan; Sorbose 1-phosphate; D-Allose 6-phosphate; GDP-6-deoxy-D-talose; L-Fucose 1-phosphate; L-Rhamnono-1,4-lactone; GDP-6-deoxy-D-mannose; beta-D-Fructose 2-phosphate; 2-Dehydro-3-deoxy-L-fuconate; 2-Dehydro-3-deoxy-L-rhamnonate; (beta-D-Mannuronate)n; Oligouronide with 4-deoxy-alpha-L-erythro-hex-4-enopyranuronosyl group; ADP-mannose; 2-(alpha-D-Mannosyl)-3-phosphoglycerate; 2-O-(alpha-D-Mannosyl)-D-glycerate; L-Fucono-1,5-lactone; D-Allulose 6-phosphate; 2,4-Diketo-3-deoxy-L-fuconate; beta-L-Fucopyranose

Related pathways:
Glycolysis / Gluconeogenesis; Galactose metabolism; Ascorbate and aldarate metabolism; Amino sugar and nucleotide sugar metabolism; Pyruvate metabolism
